Carotenoid biosynthesis - Methanothermobacter sp. THM-1
KEGG pathway mthm00906
Organism: Methanothermobacter sp. THM-1 (Prokaryotes > Archaea > Methanobacteriota > Methanothermobacter)
The steps and any description are KEGG's general ones. This genome's genes are matched to them by orthology.
Class: Metabolism > Metabolism of terpenoids and polyketides

## Bacterioruberin biosynthesis, archaea, lycopene => bacterioruberin (module M01041, complete in this genome)
1) Lycopene => Dihydroisopentenyldehydrorhodopin. Dimethylallyl diphosphate + Lycopene + H2O <=> Dihydroisopentenyldehydrorhodopin + Diphosphate (R12285, EC 2.5.1.150). Catalysed by lycopene elongase/hydratase (dihydrobisanhydrobacterioruberin-forming): FZP57_01590.
2) Dihydroisopentenyldehydrorhodopin => Isopentenyldehydrorhodopin. Dihydroisopentenyldehydrorhodopin + Acceptor <=> Isopentenyldehydrorhodopin + Reduced acceptor (R12708, EC 1.3.99.37). Catalysed by 1-hydroxy-2-isopentenylcarotenoid 3,4-desaturase: crtI (FZP57_01580).
3) Isopentenyldehydrorhodopin => Dihydrobisanhydrobacterioruberin. Dimethylallyl diphosphate + Isopentenyldehydrorhodopin + H2O <=> Dihydrobisanhydrobacterioruberin + Diphosphate (R12286, EC 2.5.1.150). Catalysed by lycopene elongase/hydratase (dihydrobisanhydrobacterioruberin-forming): FZP57_01590.
4) Dihydrobisanhydrobacterioruberin => Bisanhydrobacterioruberin. Dihydrobisanhydrobacterioruberin + Acceptor <=> Bisanhydrobacterioruberin + Reduced acceptor (R12709, EC 1.3.99.37). Catalysed by 1-hydroxy-2-isopentenylcarotenoid 3,4-desaturase: crtI.
5) Bisanhydrobacterioruberin => Monoanhydrobacterioruberin. Monoanhydrobacterioruberin <=> Bisanhydrobacterioruberin + H2O (R12712, EC 4.2.1.161). Catalysed by bisanhydrobacterioruberin hydratase: FZP57_01595.
6) Monoanhydrobacterioruberin => Bacterioruberin. Bacterioruberin <=> Monoanhydrobacterioruberin + H2O (R12711, EC 4.2.1.161). Catalysed by bisanhydrobacterioruberin hydratase: FZP57_01595.

## Compounds on the reference map, across all species
Geranylgeranyl diphosphate; trans,trans-Farnesyl diphosphate; beta-Carotene; Prephytoene diphosphate; Presqualene diphosphate; all-trans-Phytoene; all-trans-Phytofluene; 15-cis-Phytoene; all-trans-zeta-Carotene; all-trans-Neurosporene; Lycopene; alpha-Carotene; beta-Zeacarotene; gamma-Carotene; Abscisate; Zeaxanthin; Antheraxanthin; Astaxanthin; Canthaxanthin; Capsanthin; Capsorubin; delta-Carotene; Zeinoxanthin; beta-Cryptoxanthin; Echinenone; Lutein; Neoxanthin; Neurosporaxanthin; Torulene; Violaxanthin; Strigol; Phaseic acid; 9'-cis-Neoxanthin; 9-cis-Violaxanthin; Xanthoxin; Xanthoxic acid; Abscisic aldehyde; Abscisic alcohol; 8'-Hydroxyabscisate; 9,9'-dicis-zeta-Carotene; 7,9,7',9'-tetracis-Lycopene; 1'-Hydroxy-gamma-carotene; 1'-Hydroxytorulene; 1'-Hydroxy-gamma-carotene glucoside; 1'-Hydroxy-gamma-carotene glucoside ester; 3,4-Dehydrolycopene; 3,4-Dehydrorhodopin; Anhydrorhodovibrin; Rhodovibrin; Hydroxyspirilloxanthin; Spirilloxanthin; 2-Ketospirilloxanthin; 2,2'-Diketospirilloxanthin; 3,4-Dihydroanhydrorhodovibrin; 3',4'-Dihydrorhodovibrin; 3,4,3',4'-Tetrahydrospirilloxanthin; Chloroxanthin; 3,4-Dihydrospheroidene; Demethylspheroidene; Spheroidene; Hydroxyspheroidene; Spheroidenone; Hydroxyspheroidenone; Chlorobactene; Hydroxychlorobactene; Hydroxychlorobactene glucoside; Hydroxychlorobactene glucoside ester; (2'S)-Deoxymyxol 2'-(2,4-di-O-methyl-alpha-L-fucoside); (3R,2'S)-Myxol 2'-(2,4-di-O-methyl-alpha-L-fucoside); (2'S)-Deoxymyxol 2'-alpha-L-fucoside; (3R,2'S)-Myxol 2'-alpha-L-fucoside; (3S,2'S)-4-Ketomyxol 2'-alpha-L-fucoside; Isorenieratene; 3'-Hydroxyechinenone; 3-Hydroxyechinenone; Phoenicoxanthin; Adonixanthin; Zeaxanthin diglucoside; Abscisic acid glucose ester; Dihydrophaseic acid; alpha-Cryptoxanthin; Thermocryptoxanthin; Thermozeaxanthin; Thermobiszeaxanthin; 4,4'-Diapophytoene; 4,4'-Diaponeurosporene; 4,4'-Diaponeurosporenic acid; Glucosyl-4,4'-diaponeurosporenoate; Staphyloxanthin; Rhodopinal; Rhodopinal glucoside; (2S,2'S)-Oscillol; (2S,2'S)-Oscillol 2,2'-di(alpha-L-fucoside); epsilon-Carotene; R.g.-Keto I; R.g.-Keto III; Thiothece-474; Okenone; Caloxanthin; Nostoxanthin; 7,8-Dihydro-beta-carotene; beta-Isorenieratene; Astaxanthin diester; Strigolactone ABC-rings; 5-Deoxystrigol; 7,9,9'-tricis-Neurosporene; 9,15,9'-tricis-zeta-Carotene; 15,9'-dicis-Phytofluene; 1-Hydroxy-1,2-dihydrolycopene; 4,4'-Diapolycopene; 4,4'-Diapolycopenedial; 4,4'-Diaponeurosporen-4-al; 4'-Apo-beta,psi-caroten-4'-al; 9-cis-beta-Carotene; 9-cis-10'-Apo-beta-carotenal; Carlactone; 4,4'-Diapolycopene-4,4'-dioate; Dihydroisopentenyldehydrorhodopin; Isopentenyldehydrorhodopin; Dihydrobisanhydrobacterioruberin; 1'-Hydroxy-1',2'-dihydro-beta,psi-caroten-4'-one; Bisanhydrobacterioruberin; Monoanhydrobacterioruberin; Bacterioruberin; Sorgomol; (11R)-Carlactonoic acid; (11R)-Methyl carlactonoate; (11R)-Hydroxymethyl carlactonoate

## Modules complete in this genome
  Bacterioruberin biosynthesis, archaea, lycopene => bacterioruberin (M01041)

## Related pathways
  Terpenoid backbone biosynthesis
